A KEGG organism pathway
Organism: Enterovibrio litoreus (Prokaryotes > Bacteria > other Gammaproteobacteria > Enterovibrio)
Projected from a reference pathway through KEGG orthologs, so not all of it need apply to this organism.
Only part of this genome's gene assignments is listed here.

[Reactions]
L-Glutamate => gamma-L-Glutamyl-L-cysteine. ATP + L-Glutamate + L-Cysteine <=> ADP + Orthophosphate + gamma-L-Glutamyl-L-cysteine (R00894, EC 6.3.2.2). Catalysed by glutamate---cysteine ligase: gshA (AB8599_12800).
NADPH + Glutathione disulfide => NADP+ + Glutathione. 2 Glutathione + NADP+ <=> Glutathione disulfide + NADPH + H+ (R00115, EC 1.8.1.7). Catalysed by glutathione reductase (NADPH): gorA (AB8599_15440).
Glutathione => Cys-Gly + L-Glutamate. Glutathione + H2O <=> Cys-Gly + L-Glutamate (R00494, EC 3.4.19.13). Catalysed by gamma-glutamyltranspeptidase / glutathione hydrolase: ggt (AB8599_00360).
Cys-Gly => Glycine + L-Cysteine. Cys-Gly + H2O <=> L-Cysteine + Glycine (R00899, EC 3.4.11.1, 3.4.11.2, 3.4.11.23). Catalysed by leucyl aminopeptidase: pepA (AB8599_02070); aminopeptidase N: pepN (AB8599_07255); PepB aminopeptidase: pepB (AB8599_03135).
Glutathione + L-Amino acid => (5-L-Glutamyl)-L-amino acid + Cys-Gly. Glutathione + L-Amino acid <=> Cys-Gly + (5-L-Glutamyl)-L-amino acid (R01262, EC 2.3.2.2). Catalysed by gamma-glutamyltranspeptidase / glutathione hydrolase: ggt.
R-S-Glutathione => R-S-Cysteinylglycine + L-Glutamate. R-S-Glutathione + H2O <=> R-S-Cysteinylglycine + L-Glutamate (R03916, EC 2.3.2.2). Catalysed by gamma-glutamyltranspeptidase / glutathione hydrolase: ggt.
R-S-Cysteinylglycine => S-Substituted L-cysteine + Glycine. R-S-Cysteinylglycine + H2O <=> S-Substituted L-cysteine + Glycine (R04951, EC 3.4.11.1, 3.4.11.2, 3.4.11.23). Catalysed by leucyl aminopeptidase: pepA; aminopeptidase N: pepN; PepB aminopeptidase: pepB.
NADP+ => NADPH. Isocitrate + NADP+ <=> 2-Oxoglutarate + CO2 + NADPH + H+ (R00267, EC 1.1.1.42). Catalysed by isocitrate dehydrogenase: icd (AB8599_04945).
NADP+ => NADPH. 6-Phospho-D-gluconate + NADP+ <=> D-Ribulose 5-phosphate + CO2 + NADPH + H+ (R01528, EC 1.1.1.44). Catalysed by 6-phosphogluconate dehydrogenase: gnd (AB8599_18320).
NADP+ => NADPH. beta-D-Glucose 6-phosphate + NADP+ <=> D-Glucono-1,5-lactone 6-phosphate + NADPH + H+ (R02736, EC 1.1.1.363, 1.1.1.49). Catalysed by glucose-6-phosphate 1-dehydrogenase: zwf (AB8599_18330).

Name of this pathway: Glutathione metabolism - Enterovibrio litoreus
KEGG pathway elit00480
Class: Metabolism > Metabolism of other amino acids
